# Protein biosynthesis > ribosome biogenesis > rRNA biosynthesis > post-transcriptional rRNA modification > methylation

Organism: Schrenkiella parvula
Source: MapMan bin assignment (PLAZA 5.0)

Protein biosynthesis > ribosome biogenesis > rRNA biosynthesis > post-transcriptional rRNA modification > methylation > rRNA adenosine dimethylase (DIM1A) (1):
Sp4g29370

Protein biosynthesis > ribosome biogenesis > rRNA biosynthesis > post-transcriptional rRNA modification > methylation > rRNA adenosine dimethylase (DIM1B) (1):
Sp2g30390

Protein biosynthesis > ribosome biogenesis > rRNA biosynthesis > post-transcriptional rRNA modification > methylation > rRNA adenosine dimethylase (PFC) (1):
Sp1g00430

Protein biosynthesis > ribosome biogenesis > rRNA biosynthesis > post-transcriptional rRNA modification > methylation > rRNA guanosine methyltransferase (RID2/Bud23/WBSCR22) (1):
Sp6g19010

Protein biosynthesis > ribosome biogenesis > rRNA biosynthesis > post-transcriptional rRNA modification > methylation > C/D small nucleolar ribonucleoprotein (snoRNP) rRNA methylation complex (11):
Sp6g25880, Sp7g20510, Sp3g11000, Sp3g03890, Sp1g41760, Sp6g04910, Sp2g20400, Sp6g24250, Sp6g14680, Sp2g17860, Sp7g23660

Identifier: 17.1.1.2.1
Parent bin: Protein biosynthesis > ribosome biogenesis > rRNA biosynthesis > post-transcriptional rRNA modification
Child terms with annotated genes: Protein biosynthesis > ribosome biogenesis > rRNA biosynthesis > post-transcriptional rRNA modification > methylation > rRNA adenosine dimethylase (DIM1A) (1); Protein biosynthesis > ribosome biogenesis > rRNA biosynthesis > post-transcriptional rRNA modification > methylation > rRNA adenosine dimethylase (DIM1B) (1); Protein biosynthesis > ribosome biogenesis > rRNA biosynthesis > post-transcriptional rRNA modification > methylation > rRNA adenosine dimethylase (PFC) (1); Protein biosynthesis > ribosome biogenesis > rRNA biosynthesis > post-transcriptional rRNA modification > methylation > rRNA guanosine methyltransferase (RID2/Bud23/WBSCR22) (1); Protein biosynthesis > ribosome biogenesis > rRNA biosynthesis > post-transcriptional rRNA modification > methylation > C/D small nucleolar ribonucleoprotein (snoRNP) rRNA methylation complex (11)
